Folate biosynthesis - Pseudomonas triclosanedens
KEGG pathway ptrl00790
Organism: Pseudomonas triclosanedens (Prokaryotes > Bacteria > other Gammaproteobacteria > Pseudomonas)
Derived from the reference map by orthology, which does not show that the pathway is active here.
Only part of this genome's gene assignments is listed here.
Class: Metabolism > Metabolism of cofactors and vitamins

## Tetrahydrofolate biosynthesis, GTP => THF (module M00126, complete in this genome)
Step 1: GTP => Formamidopyrimidine nucleoside triphosphate. GTP + H2O <=> Formamidopyrimidine nucleoside triphosphate (R00428, EC 3.5.4.16). Catalysed by GTP cyclohydrolase IA: folE (OU419_11500), folE (OU419_22860); GTP cyclohydrolase IB: folE2 (OU419_01030).
Step 2: Formamidopyrimidine nucleoside triphosphate => 2,5-Diaminopyrimidine nucleoside triphosphate. Formamidopyrimidine nucleoside triphosphate + H2O <=> 2,5-Diaminopyrimidine nucleoside triphosphate + Formate (R05046, EC 3.5.4.16). Catalysed by GTP cyclohydrolase IA: folE; GTP cyclohydrolase IB: folE2.
Step 3: 2,5-Diaminopyrimidine nucleoside triphosphate <=> 2,5-Diamino-6-(5'-triphosphoryl-3',4'-trihydroxy-2'-oxopentyl)-amino-4-oxopyrimidine (R05048, EC 3.5.4.16). Catalysed by GTP cyclohydrolase IA: folE; GTP cyclohydrolase IB: folE2.
Step 4: 2,5-Diamino-6-(5'-triphosphoryl-3',4'-trihydroxy-2'-oxopentyl)-amino-4-oxopyrimidine => 7,8-Dihydroneopterin 3'-triphosphate. 7,8-Dihydroneopterin 3'-triphosphate + H2O <=> 2,5-Diamino-6-(5'-triphosphoryl-3',4'-trihydroxy-2'-oxopentyl)-amino-4-oxopyrimidine (R04639, EC 3.5.4.16). Catalysed by GTP cyclohydrolase IA: folE; GTP cyclohydrolase IB: folE2.
Step 5: 7,8-Dihydroneopterin 3'-triphosphate => Dihydroneopterin phosphate. Reaction R04638.
Step 6: Dihydroneopterin phosphate => 7,8-Dihydroneopterin. Reaction R04621.
* Alternative to steps 5-6: 7,8-Dihydroneopterin 3'-triphosphate => 7,8-Dihydroneopterin. 7,8-Dihydroneopterin 3'-triphosphate + 3 H2O <=> 7,8-Dihydroneopterin + 3 Orthophosphate (R04620, EC 3.1.3.1). Catalysed by alkaline phosphatase: OU419_16585.
Step 7: 7,8-Dihydroneopterin => 6-(Hydroxymethyl)-7,8-dihydropterin. 7,8-Dihydroneopterin <=> Glycolaldehyde + 6-(Hydroxymethyl)-7,8-dihydropterin (R03504, EC 4.1.2.25). Catalysed by 7,8-dihydroneopterin aldolase/epimerase/oxygenase: folB (OU419_02840).
Step 8: 6-(Hydroxymethyl)-7,8-dihydropterin => 6-Hydroxymethyl-7,8-dihydropterin diphosphate. ATP + 6-(Hydroxymethyl)-7,8-dihydropterin <=> AMP + 6-Hydroxymethyl-7,8-dihydropterin diphosphate (R03503, EC 2.7.6.3). Catalysed by 2-amino-4-hydroxy-6-hydroxymethyldihydropteridine diphosphokinase: folK (OU419_02845), folK (OU419_24100).
Step 9: From the product of step 7: 6-(Hydroxymethyl)-7,8-dihydropterin => Dihydropteroate. 6-(Hydroxymethyl)-7,8-dihydropterin + 4-Aminobenzoate <=> Dihydropteroate + H2O (R03066, EC 2.5.1.15). Catalysed by dihydropteroate synthase: folP (OU419_24245); dihydropteroate synthase type 1: sul1 (OU419_14265).
Step 10: From the product of step 8: 6-Hydroxymethyl-7,8-dihydropterin diphosphate => Dihydropteroate. 6-Hydroxymethyl-7,8-dihydropterin diphosphate + 4-Aminobenzoate <=> Diphosphate + Dihydropteroate (R03067, EC 2.5.1.15). Catalysed by dihydropteroate synthase: folP; dihydropteroate synthase type 1: sul1.
Step 11: Dihydropteroate => Dihydrofolate. ATP + Dihydropteroate + L-Glutamate <=> ADP + Orthophosphate + Dihydrofolate (R02237, EC 6.3.2.12, 6.3.2.17). Catalysed by dihydrofolate synthase / folylpolyglutamate synthase: folC (OU419_20050).
Step 12: Dihydrofolate <=> Tetrahydrofolate. Tetrahydrofolate + NAD+ <=> Dihydrofolate + NADH + H+ (R00936, EC 1.5.1.3). Catalysed by dihydrofolate reductase: OU419_26925; dihydromonapterin reductase / dihydrofolate reductase: folM (OU419_22855); dihydrofolate reductase (trimethoprim resistance protein): dfrA1 (OU419_14255). Alternatively: Tetrahydrofolate + NADP+ <=> Dihydrofolate + NADPH + H+ (R00939, EC 1.5.1.3). Catalysed by dihydrofolate reductase: OU419_26925; dihydromonapterin reductase / dihydrofolate reductase: folM; dihydrofolate reductase (trimethoprim resistance protein): dfrA1.

## PreQ1 biosynthesis, GTP => 7-Aminomethyl-7-deazaguanine (module M00988, complete in this genome)
Step 1: GTP => Formamidopyrimidine nucleoside triphosphate. Reaction R00428 (folE, folE2), as in step 1 of module M00126.
Step 2: Formamidopyrimidine nucleoside triphosphate => 2,5-Diaminopyrimidine nucleoside triphosphate. Reaction R05046 (folE, folE2), as in step 2 of module M00126.
Step 3: 2,5-Diaminopyrimidine nucleoside triphosphate => 2,5-Diamino-6-(5'-triphosphoryl-3',4'-trihydroxy-2'-oxopentyl)-amino-4-oxopyrimidine. Reaction R05048 (folE, folE2), as in step 3 of module M00126.
Step 4: 2,5-Diamino-6-(5'-triphosphoryl-3',4'-trihydroxy-2'-oxopentyl)-amino-4-oxopyrimidine => 7,8-Dihydroneopterin 3'-triphosphate. Reaction R04639 (folE, folE2), as in step 4 of module M00126.
Step 5: 7,8-Dihydroneopterin 3'-triphosphate => 6-Carboxy-5,6,7,8-tetrahydropterin. 7,8-Dihydroneopterin 3'-triphosphate + H2O <=> 6-Carboxy-5,6,7,8-tetrahydropterin + Acetaldehyde + Triphosphate (R09959, EC 4.1.2.50). Catalysed by 6-pyruvoyltetrahydropterin/6-carboxytetrahydropterin synthase: queD (OU419_17300).
Step 6: 6-Carboxy-5,6,7,8-tetrahydropterin => 7-Carboxy-7-carbaguanine. 6-Carboxy-5,6,7,8-tetrahydropterin <=> 7-Carboxy-7-carbaguanine + Ammonia (R10002, EC 4.3.99.3). Catalysed by 7-carboxy-7-deazaguanine synthase: queE (OU419_08505).
Step 7: 7-Carboxy-7-carbaguanine => 7-Cyano-7-carbaguanine. 2 ATP + Ammonia + 7-Carboxy-7-carbaguanine <=> 2 AMP + 2 Diphosphate + 7-Cyano-7-carbaguanine (R09978, EC 6.3.4.20). Catalysed by 7-cyano-7-deazaguanine synthase: queC (OU419_08510).
Step 8: 7-Cyano-7-carbaguanine => 7-Aminomethyl-7-carbaguanine. 7-Aminomethyl-7-carbaguanine + 2 NADP+ <=> 7-Cyano-7-carbaguanine + 2 NADPH + 2 H+ (R07605, EC 1.7.1.13). Catalysed by 7-cyano-7-deazaguanine reductase: queF (OU419_18830).

## Molybdenum cofactor biosynthesis, GTP => molybdenum cofactor (module M00880, complete in this genome)
Step 1: GTP => (8S)-3',8-Cyclo-7,8-dihydroguanosine 5'-triphosphate. GTP + S-Adenosyl-L-methionine + Reduced acceptor <=> (8S)-3',8-Cyclo-7,8-dihydroguanosine 5'-triphosphate + 5'-Deoxyadenosine + L-Methionine + Acceptor (R09394, EC 4.1.99.22). Catalysed by GTP 3',8-cyclase: moaA (OU419_10570), OU419_19365, moaA (OU419_22410).
Step 2: (8S)-3',8-Cyclo-7,8-dihydroguanosine 5'-triphosphate => Precursor Z. (8S)-3',8-Cyclo-7,8-dihydroguanosine 5'-triphosphate + H2O <=> Precursor Z + Diphosphate (R11372, EC 4.6.1.17). Catalysed by cyclic pyranopterin monophosphate synthase: moaC (OU419_22505).
Step 3: Precursor Z => Molybdopterin. Precursor Z + 2 Thiocarboxy-[sulfur-carrier protein] <=> Molybdopterin + 2 Sulfur-carrier protein (R09395, EC 2.8.1.12). Catalysed by molybdopterin synthase catalytic subunit: moaE (OU419_22495).
Step 4: Molybdopterin => Adenylated molybdopterin. ATP + Molybdopterin <=> Diphosphate + Adenylated molybdopterin (R09726, EC 2.7.7.75). Catalysed by molybdopterin adenylyltransferase: moaB (OU419_19705), moaB (OU419_22485).
Step 5: Adenylated molybdopterin => Molybdoenzyme molybdenum cofactor. Adenylated molybdopterin + Molybdate <=> Molybdoenzyme molybdenum cofactor + AMP + H2O (R09735, EC 2.10.1.1). Catalysed by molybdopterin molybdotransferase: OU419_19700, OU419_22480.

## Further reactions
* GTP => 2,5-Diamino-6-(5-phospho-D-ribosylamino)pyrimidin-4(3H)-one. GTP + 4 H2O <=> Formate + 2,5-Diamino-6-(5-phospho-D-ribosylamino)pyrimidin-4(3H)-one + 2 Orthophosphate (R00425, EC 3.5.4.25). Catalysed by GTP cyclohydrolase II: ribA (OU419_03730); 3,4-dihydroxy 2-butanone 4-phosphate synthase / GTP cyclohydrolase II: ribBA (OU419_03695).
* 7,8-Dihydroneopterin 3'-triphosphate => 6-Pyruvoyltetrahydropterin. 7,8-Dihydroneopterin 3'-triphosphate <=> 6-Pyruvoyltetrahydropterin + Triphosphate (R04286, EC 4.2.3.12). Catalysed by 6-pyruvoyltetrahydropterin/6-carboxytetrahydropterin synthase: queD.
* 7,8-Dihydroneopterin 3'-triphosphate <=> 7,8-Dihydromonapterin 3'-triphosphate (R11082, EC 5.1.99.7). Catalysed by D-erythro-7,8-dihydroneopterin triphosphate epimerase: folX (OU419_22865).
* 7,8-Dihydroneopterin => 7,8-Dihydroxanthopterin. 7,8-Dihydroneopterin + Oxygen <=> 7,8-Dihydroxanthopterin + Formate + Glycolaldehyde (R11037, EC 1.13.11.81). Catalysed by 7,8-dihydroneopterin aldolase/epimerase/oxygenase: folB.
* 7,8-Dihydroneopterin <=> 7,8-Dihydromonapterin (R11073, EC 5.1.99.8). Catalysed by 7,8-dihydroneopterin aldolase/epimerase/oxygenase: folB.
* 7,8-Dihydromonapterin => 5,6,7,8-Tetrahydromonapterin. 5,6,7,8-Tetrahydromonapterin + NADP+ <=> 7,8-Dihydromonapterin + NADPH + H+ (R11019, EC 1.5.1.50). Catalysed by dihydromonapterin reductase / dihydrofolate reductase: folM.
* Dihydrofolate <=> Folate. Dihydrofolate + NAD+ <=> Folate + NADH + H+ (R02235, EC 1.5.1.3). Catalysed by dihydrofolate reductase: OU419_26925; dihydrofolate reductase (trimethoprim resistance protein): dfrA1.
* Folate => Tetrahydrofolate. Tetrahydrofolate + 2 NAD+ <=> Folate + 2 NADH + 2 H+ (R00937, EC 1.5.1.3). Catalysed by dihydrofolate reductase: OU419_26925; dihydrofolate reductase (trimethoprim resistance protein): dfrA1.
* Tetrahydrofolate <=> THF-L-glutamate. ATP + Tetrahydrofolate + L-Glutamate <=> ADP + Orthophosphate + THF-L-glutamate (R00942, EC 6.3.2.17). Catalysed by dihydrofolate synthase / folylpolyglutamate synthase: folC.
* Folate => Tetrahydrofolate. Tetrahydrofolate + 2 NADP+ <=> Folate + 2 NADPH + 2 H+ (R00940, EC 1.5.1.3). Catalysed by dihydrofolate reductase: OU419_26925; dihydrofolate reductase (trimethoprim resistance protein): dfrA1.
* Dihydrofolate <=> Folate. Dihydrofolate + NADP+ <=> Folate + NADPH + H+ (R02236, EC 1.5.1.3). Catalysed by dihydrofolate reductase: OU419_26925; dihydrofolate reductase (trimethoprim resistance protein): dfrA1.
* Tetrahydrobiopterin => 4a-Hydroxytetrahydrobiopterin. L-Phenylalanine + Tetrahydrobiopterin + Oxygen <=> L-Tyrosine + 4a-Hydroxytetrahydrobiopterin (R07211, EC 1.14.16.1). Catalysed by phenylalanine-4-hydroxylase: phhA (OU419_20445).
* 4a-Hydroxytetrahydrobiopterin => Dihydrobiopterin. 4a-Hydroxytetrahydrobiopterin <=> Dihydrobiopterin + H2O (R04734, EC 4.2.1.96). Catalysed by 4a-hydroxytetrahydrobiopterin dehydratase: OU419_20450.
* 7,8-Dihydrobiopterin => Tetrahydrobiopterin. Tetrahydrobiopterin + NADP+ <=> 7,8-Dihydrobiopterin + NADPH + H+ (R11765, EC 1.5.1.3). Catalysed by dihydrofolate reductase: OU419_26925.
* Molybdoenzyme molybdenum cofactor => Guanylyl molybdenum cofactor. Molybdoenzyme molybdenum cofactor + GTP <=> Guanylyl molybdenum cofactor + Diphosphate (R11581, EC 2.7.7.77). Catalysed by molybdenum cofactor guanylyltransferase: mobA (OU419_19710).
* Molybdoenzyme molybdenum cofactor => Cytidylyl molybdenum cofactor. Molybdoenzyme molybdenum cofactor + CTP <=> Cytidylyl molybdenum cofactor + Diphosphate (R11582, EC 2.7.7.76). Catalysed by molybdenum cofactor cytidylyltransferase: OU419_24545.
* Chorismate => 4-Amino-4-deoxychorismate. Chorismate + L-Glutamine <=> 4-Amino-4-deoxychorismate + L-Glutamate (R01716, EC 2.6.1.85). Catalysed by para-aminobenzoate synthetase component I: pabB (OU419_11800).
* 4-Amino-4-deoxychorismate => 4-Aminobenzoate. 4-Amino-4-deoxychorismate <=> 4-Aminobenzoate + Pyruvate (R05553, EC 4.1.3.38). Catalysed by 4-amino-4-deoxychorismate lyase: pabC (OU419_19400).
* THF-polyglutamate <=> THF-polyglutamate. ATP + THF-polyglutamate(n) + L-Glutamate <=> ADP + Orthophosphate + THF-polyglutamate(n+1) (R04241, EC 6.3.2.17). Catalysed by dihydrofolate synthase / folylpolyglutamate synthase: folC.

## Modules complete in this genome
* Tetrahydrofolate biosynthesis, GTP => THF (M00126)
* Molybdenum cofactor biosynthesis, GTP => molybdenum cofactor (M00880)
* PreQ1 biosynthesis, GTP => 7-Aminomethyl-7-deazaguanine (M00988)
